# Lysine degradation - Rubrivivax gelatinosus
KEGG pathway rge00310
Organism: Rubrivivax gelatinosus (Prokaryotes > Bacteria > Betaproteobacteria > Rubrivivax)
Genes are placed on KEGG's reference pathway by orthology. The organism may not use every step.
Class: Metabolism > Amino acid metabolism

Reactions:
- 5-Oxopentanoate <=> Glutarate. 5-Oxopentanoate + NAD+ + H2O <=> Glutarate + NADH + H+ (R02401, EC 1.2.1.20). Catalysed by succinate-semialdehyde dehydrogenase / glutarate-semialdehyde dehydrogenase: gabD (RGE_34990).
- Glutarate => Glutaryl-CoA. Glutarate + Succinyl-CoA <=> Glutaryl-CoA + Succinate (R13035, EC 2.8.3.-). Catalysed by glutaryl-CoA transferase: RGE_44040.
- Glutaryl-CoA => Crotonoyl-CoA. Glutaryl-CoA + Electron-transferring flavoprotein <=> Crotonoyl-CoA + Reduced electron-transferring flavoprotein + CO2 (R02488, EC 1.3.8.6). Catalysed by glutaryl-CoA dehydrogenase: RGE_23920.
- Crotonoyl-CoA => (S)-3-Hydroxybutanoyl-CoA. (S)-3-Hydroxybutanoyl-CoA <=> Crotonoyl-CoA + H2O (R03026, EC 4.2.1.17). Catalysed by enoyl-CoA hydratase: paaG (RGE_41620).
- Acetoacetyl-CoA => Acetyl-CoA. 2 Acetyl-CoA <=> CoA + Acetoacetyl-CoA (R00238, EC 2.3.1.9). Catalysed by acetyl-CoA C-acetyltransferase: RGE_01440, phbA (RGE_09950), phbA (RGE_23760), RGE_24070, RGE_43520.
- L-Lysine <=> D-Lysine (R00460, EC 5.1.1.10). Catalysed by amino-acid racemase: RGE_30070.
- [Dihydrolipoyllysine-residue succinyltransferase] S-glutaryldihydrolipoyllysine => Glutaryl-CoA. Glutaryl-CoA + Enzyme N6-(dihydrolipoyl)lysine <=> CoA + [Dihydrolipoyllysine-residue succinyltransferase] S-glutaryldihydrolipoyllysine (R02571, EC 2.3.1.61). Catalysed by 2-oxoglutarate dehydrogenase E2 component (dihydrolipoamide succinyltransferase): odhB (RGE_27740).
- Enzyme N6-(dihydrolipoyl)lysine => Enzyme N6-(lipoyl)lysine. Enzyme N6-(dihydrolipoyl)lysine + NAD+ <=> Enzyme N6-(lipoyl)lysine + NADH + H+ (R07618, EC 1.8.1.4). Catalysed by dihydrolipoyl dehydrogenase: lpdA (RGE_23670), odhL (RGE_27720).
- (S)-5-Amino-3-oxohexanoic acid => Acetoacetate + L-3-Aminobutyryl-CoA. (S)-5-Amino-3-oxohexanoic acid + Acetyl-CoA <=> L-3-Aminobutyryl-CoA + Acetoacetate (R10564, EC 2.3.1.247). Catalysed by 3-keto-5-aminohexanoate cleavage enzyme: RGE_01310.
- Acetoacetate + Butanoyl-CoA => Acetoacetyl-CoA. Butanoyl-CoA + Acetoacetate <=> Butanoic acid + Acetoacetyl-CoA (R01365, EC 2.8.3.9). Catalysed by acetate CoA/acetoacetate CoA-transferase alpha subunit: RGE_01260, RGE_01400, atoD (RGE_09920); acetate CoA/acetoacetate CoA-transferase beta subunit: RGE_01270, RGE_01410, atoA (RGE_09930).
- D-Lysine <=> 6-Amino-2-oxohexanoate. D-Lysine + 2-Oxo acid <=> 6-Amino-2-oxohexanoate + D-Amino acid (R02851, EC 2.6.1.21). Catalysed by D-alanine transaminase: RGE_44090.
